# Phenylalanine, tyrosine and tryptophan biosynthesis - Janibacter cremeus
KEGG pathway jcr00400
Organism: Janibacter cremeus (Prokaryotes > Bacteria > Actinomycetota > Janibacter)
The steps and any description are KEGG's general ones. This genome's genes are matched to them by orthology.
Class: Metabolism > Amino acid metabolism

[Shikimate pathway, phosphoenolpyruvate + erythrose-4P => chorismate (module M00022, partly present)]
Step 1: Phosphoenolpyruvate + D-Erythrose 4-phosphate => 2-Dehydro-3-deoxy-D-arabino-heptonate 7-phosphate. Phosphoenolpyruvate + D-Erythrose 4-phosphate + H2O <=> 2-Dehydro-3-deoxy-D-arabino-heptonate 7-phosphate + Orthophosphate (R01826, EC 2.5.1.54). Catalysed by 3-deoxy-7-phosphoheptulonate synthase: O9K63_03870.
Step 2: 2-Dehydro-3-deoxy-D-arabino-heptonate 7-phosphate => 3-Dehydroquinate. 2-Dehydro-3-deoxy-D-arabino-heptonate 7-phosphate <=> 3-Dehydroquinate + Orthophosphate (R03083, EC 4.2.3.4). Catalysed by 3-dehydroquinate synthase: aroB (O9K63_05585).
Step 3: 3-Dehydroquinate <=> 3-Dehydroshikimate. 3-Dehydroquinate <=> 3-Dehydroshikimate + H2O (R03084, EC 4.2.1.10). Catalysed by 3-dehydroquinate dehydratase II: aroQ (O9K63_09820).
Step 4: 3-Dehydroshikimate <=> Shikimate. Reaction R02413. No gene is listed for this step.
Step 5: Shikimate => Shikimate 3-phosphate. ATP + Shikimate <=> ADP + Shikimate 3-phosphate (R02412, EC 2.7.1.71). Catalysed by shikimate kinase: O9K63_05590.
Step 6: Shikimate 3-phosphate <=> 5-O-(1-Carboxyvinyl)-3-phosphoshikimate. Phosphoenolpyruvate + Shikimate 3-phosphate <=> Orthophosphate + 5-O-(1-Carboxyvinyl)-3-phosphoshikimate (R03460, EC 2.5.1.19). Catalysed by 3-phosphoshikimate 1-carboxyvinyltransferase: aroA (O9K63_00280), aroA (O9K63_16620).
Step 7: 5-O-(1-Carboxyvinyl)-3-phosphoshikimate => Chorismate. 5-O-(1-Carboxyvinyl)-3-phosphoshikimate <=> Chorismate + Orthophosphate (R01714, EC 4.2.3.5). Catalysed by chorismate synthase: aroC (O9K63_05595).

[Tryptophan biosynthesis, chorismate => tryptophan (module M00023, partly present)]
Step 1: Chorismate => Anthranilate. Chorismate + Ammonia <=> Anthranilate + Pyruvate + H2O (R00985, EC 4.1.3.27). Catalysed by anthranilate synthase component I: O9K63_05415. Alternatively: Chorismate + L-Glutamine <=> Anthranilate + Pyruvate + L-Glutamate (R00986, EC 4.1.3.27). Catalysed by anthranilate synthase component I: O9K63_05415.
Step 2: Anthranilate <=> N-(5-Phospho-D-ribosyl)anthranilate. N-(5-Phospho-D-ribosyl)anthranilate + Diphosphate <=> Anthranilate + 5-Phospho-alpha-D-ribose 1-diphosphate (R01073, EC 2.4.2.18). Catalysed by anthranilate phosphoribosyltransferase: trpD (O9K63_03750).
Step 3: N-(5-Phospho-D-ribosyl)anthranilate <=> 1-(2-Carboxyphenylamino)-1-deoxy-D-ribulose 5-phosphate (R03509, EC 5.3.1.24). Catalysed by phosphoribosyl isomerase A: priA (O9K63_05830).
Step 4: 1-(2-Carboxyphenylamino)-1-deoxy-D-ribulose 5-phosphate <=> Indoleglycerol phosphate. 1-(2-Carboxyphenylamino)-1-deoxy-D-ribulose 5-phosphate <=> Indoleglycerol phosphate + CO2 + H2O (R03508, EC 4.1.1.48). Catalysed by indole-3-glycerol phosphate synthase: trpC (O9K63_05405).
Step 5: Indoleglycerol phosphate <=> L-Tryptophan. L-Serine + Indoleglycerol phosphate <=> L-Tryptophan + D-Glyceraldehyde 3-phosphate + H2O (R02722, EC 4.2.1.20). Catalysed by tryptophan synthase alpha chain: trpA (O9K63_05395); tryptophan synthase beta chain: trpB (O9K63_05400).

[Phenylalanine biosynthesis, chorismate => phenylpyruvate => phenylalanine (module M00024, partly present)]
Step 1: Chorismate <=> Prephenate (R01715, EC 5.4.99.5). Catalysed by chorismate mutase: O9K63_01315.
Step 2: Prephenate => Phenylpyruvate. Prephenate <=> Phenylpyruvate + H2O + CO2 (R01373, EC 4.2.1.51). Catalysed by prephenate dehydratase: pheA (O9K63_12835).
Step 3: Phenylpyruvate <=> L-Phenylalanine. L-Phenylalanine + 2-Oxoglutarate <=> Phenylpyruvate + L-Glutamate (R00694, EC 2.6.1.9). Catalysed by histidinol-phosphate aminotransferase: O9K63_05850, hisC (O9K63_10150).

[Tyrosine biosynthesis, chorismate => HPP => tyrosine (module M00025, partly present)]
Step 1: Chorismate <=> Prephenate. Reaction R01715 (O9K63_01315), as in step 1 of module M00024.
Step 2: Prephenate <=> 3-(4-Hydroxyphenyl)pyruvate. Prephenate + NAD+ <=> 3-(4-Hydroxyphenyl)pyruvate + CO2 + NADH + H+ (R01728, EC 1.3.1.12). Catalysed by prephenate dehydrogenase: O9K63_04410.
Step 3: 3-(4-Hydroxyphenyl)pyruvate <=> L-Tyrosine. L-Tyrosine + 2-Oxoglutarate <=> 3-(4-Hydroxyphenyl)pyruvate + L-Glutamate (R00734, EC 2.6.1.9). Catalysed by histidinol-phosphate aminotransferase: O9K63_05850, hisC.

[Further reactions]
  L-Arogenate => L-Phenylalanine. L-Arogenate <=> L-Phenylalanine + H2O + CO2 (R00691, EC 4.2.1.51). Catalysed by prephenate dehydratase: pheA.
  Indoleglycerol phosphate <=> Indole. Indoleglycerol phosphate <=> Indole + D-Glyceraldehyde 3-phosphate (R02340, EC 4.2.1.20). Catalysed by tryptophan synthase alpha chain: trpA; tryptophan synthase beta chain: trpB.
  Indole => L-Tryptophan. L-Serine + Indole <=> L-Tryptophan + H2O (R00674, EC 4.2.1.20). Catalysed by tryptophan synthase alpha chain: trpA; tryptophan synthase beta chain: trpB.
  L-Phenylalanine => L-Tyrosine. Tetrahydrobiopterin + L-Phenylalanine + Oxygen <=> Dihydrobiopterin + L-Tyrosine + H2O (R01795, EC 1.14.16.1). Catalysed by phenylalanine-4-hydroxylase: O9K63_09365.

[Compounds on the reference map, across all species]
Phosphoenolpyruvate; L-Tryptophan; L-Phenylalanine; L-Tyrosine; Anthranilate; 5-Phospho-alpha-D-ribose 1-diphosphate; Phenylpyruvate; 3,4-Dihydroxybenzoate; Chorismate; Prephenate; D-Erythrose 4-phosphate; Quinate; D-Fructose 1,6-bisphosphate; L-Aspartate 4-semialdehyde; Indole; Shikimate; 3-Hydroxybenzoate; L-Arogenate; 3-Dehydroquinate; D-Fructose 1-phosphate; 3-(4-Hydroxyphenyl)pyruvate; 5-O-(1-Carboxyvinyl)-3-phosphoshikimate; 1-(2-Carboxyphenylamino)-1-deoxy-D-ribulose 5-phosphate; 3-Dehydroshikimate; Shikimate 3-phosphate; Indoleglycerol phosphate; N-(5-Phospho-D-ribosyl)anthranilate; 2-Dehydro-3-deoxy-D-arabino-heptonate 7-phosphate; 6-Deoxy-5-ketofructose 1-phosphate; 2-Amino-3,7-dideoxy-D-threo-hept-6-ulosonic acid; L-Homophenylalanine; 2-Oxo-4-phenylbutyric acid; 2-Benzylmalic acid; 3-Benzylmalic acid; (4R,5R)-4,5-Dihydroxycyclohexa-1(6),2-diene-1-carboxylate

[Related pathways]
  Glycolysis / Gluconeogenesis; Pentose phosphate pathway; Ubiquinone and other terpenoid-quinone biosynthesis; Tyrosine metabolism; Phenylalanine metabolism; Benzoate degradation; Tryptophan metabolism; Carbon fixation by Calvin cycle; Folate biosynthesis
